Polycyclic aromatic hydrocarbon degradation in Rickettsia peacockii (strain Rustic)
Subsystem of Path2Models BMID000000141691, a genome-scale metabolic model of Rickettsia peacockii (strain Rustic). It holds 1 reaction and 1 gene.
The model assigns no subsystems; reactions are grouped by the KEGG pathway of their KEGG reaction, so a group may be only a fragment of its pathway. Arrows are two-way because the pipeline did not curate directions.

1. Protocatechuate:oxygen 3,4-oxidoreductase (decyclizing), EC 1.13.11.3
   2 H(+) + 3-carboxy-cis,cis-muconate(3-) ⇌ 3,4-dihydroxybenzoate + dioxygen  (intracellular)
   Genes: RPR_05810